Organism: Rattus norvegicus (translated from human by orthology)
Evidence: text mining, prediction, high-throughput screens or automatic expansion of pathway diagrams; not curated as such by hand

Text-mined or predicted regulation:
1. Transcription factors without a cited paper, each regulates transcription of [this gene product]: A0A0A0MY02, A0A0G2JXN7, A0A0G2K331, A0A8I6AE94, A6HIJ2, A6HJ62, A6HTZ6, A6ILF7, A6IXY6, A6JL80, A6JX14, A6K7B1, A6KC47, A6KCI3, A6KIC0, Arid2, Arid3a, Atf3, Atf4, Atf7, Bach2, Batf, Bcl6, Bhlhe40, Cdx2, Cebpb, Cebpd, Crem, E2f6, Ebf1, Elf3, Esrra, Etv1, Etv4, Fosl1, Fosl2, Foxk2, Foxo1, Foxp1, Gata6, Gtf2b, Hhex, Hmbox1, Hnf1b, Hnf4g, Ikzf1, Irf1, Jun, Jund, Klf6, Lef1, Maf, Mafb, Maff, Mafg, Max, Mxi1, Nfatc1, Nfe2, Nfe2l2, Nfic, Nfkb1, Nfkb2, Nr2f2, Nr2f6, Onecut1, Pax5, Pax6, Pdx1, Pgr, Pknox1, Q6MG87, Rela, Runx2, Runx3, Rxra, Smad1, Smad3, Smad5, Sox13, Sox6, Sp1, Stat5b, Tbp, Tcf7, Tead2, Tead4, Terf1, Terf2, Tgif2, Usf2, Zeb2, Zfp318, Zfp658, Znf24 [ReMap, DoRothEA confidence D]; A0A8I5ZMQ8 [ARACNe-GTEx, PAZAR, DoRothEA confidence D]; Atf2, Creb1, Tcf12, Yy1, Zeb1, Zhx2 [ARACNe-GTEx, ReMap, DoRothEA confidence C]; Ep300 [ENCODE-distal]; Esr1, Tp53 [JASPAR, PAZAR, DoRothEA confidence C]; Esr2 [HOCOMOCO, ReMap, DoRothEA confidence C]; Ets1, Fos, Hnf4a, Tfap2c [PAZAR, ReMap, DoRothEA confidence B]; Foxa1, Gata2, Zfp263 [PAZAR, DoRothEA confidence D]; Gata3 [HOCOMOCO, PAZAR, DoRothEA confidence C]; Irf9, Rbpj, Spi1 [JASPAR, ReMap, DoRothEA confidence C]; Mitf [ARACNe-GTEx, PAZAR, ReMap, DoRothEA confidence B]; Nr3c1 [ARACNe-GTEx, HOCOMOCO, ReMap, DoRothEA confidence B]

Target: A6I286
Identifier: A6I286